# Bacterial secretion system - Frondihabitans sp. PAMC 28766
KEGG pathway frp03070
Organism: Frondihabitans sp. PAMC 28766 (Prokaryotes > Bacteria > Actinomycetota > Frondihabitans)
Projected from a reference pathway through KEGG orthologs, so not all of it need apply to this organism.
Class: Environmental Information Processing > Membrane transport

Genes
AX769_13150: preprotein translocase subunit SecF [K03074]
AX769_18795: preprotein translocase subunit SecE [K03073]
AX769_12760: preprotein translocase subunit SecG [K03075]
AX769_06115: preprotein translocase subunit SecY [K03076]
AX769_13160: hypothetical protein [K03210]
AX769_04180: preprotein translocase YidC [K03217]
AX769_17925: preprotein translocase subunit SecA [K03070; EC 7.4.2.8]
AX769_15460: signal recognition particle-docking protein FtsY [K03110]
AX769_15455: signal recognition particle [K03106; EC 3.6.5.4]
AX769_20515: hypothetical protein [K03116]
AX769_09130: translocase [K03117]
AX769_12360: preprotein translocase subunit TatC [K03118]
